TRNA-queuosine biosynthesis in Desulfomicrobium norvegicum

Class: tRNA modification. Proteins placed by automatic annotation (unreviewed entries).

Member: tRNA-guanosine(34) preQ1 transglycosylase (EC 2.4.2.29). Genes: tgt (SAMN05421830_101183, A0A8G2BZI4)
  7-aminomethyl-7-carbaguanine + guanosine(34) in tRNA = 7-aminomethyl-7-carbaguanosine(34) in tRNA + guanine [RHEA:24104]
Member: S-adenosylmethionine:tRNA ribosyltransferase-isomerase (EC 2.4.99.17). Genes: queA (SAMN05421830_103274, A0A8G2C1W6)
  7-aminomethyl-7-carbaguanosine(34) in tRNA + S-adenosyl-L-methionine = epoxyqueuosine(34) in tRNA + adenine + L-methionine + 2 H(+) [RHEA:32155]
Member: epoxyqueuosine reductase (EC 1.17.99.6). Genes: queH (SAMN05421830_11052, A0A8G2C4E0)
  epoxyqueuosine(34) in tRNA + AH2 = queuosine(34) in tRNA + A + H2O [RHEA:32159]
Other members. Genes: SAMN05421830_10793 (A0A8G2C3L2)
